(S)-allantoin degradation in Aspergillus awamori

Class: Nitrogen metabolism. Proteins placed by automatic annotation (unreviewed entries).

Sub-pathway: allantoate from (S)-allantoin
Step 1 of 1: allantoinase (EC 3.5.2.5). Genes: AAWM_02165 (A0A401KIQ5)
  (S)-allantoin + H2O = allantoate + H(+) [RHEA:17029]
